EMBL GEMs Actinokineospora spheciospongiae EG49: Galactose metabolism
Organism: Actinokineospora spheciospongiae EG49
4 reactions and 1 gene.
The model file names no subsystems; reactions are grouped by the subsystem or pathway that their identifiers have in BiGG, VMH, KEGG or MetaCyc, so a group may be only a fragment of its pathway.

1. Galactose 1 phosphate uridylyltransferase (GALT), EC 2.7.7.64
   Alpha-D-Galactose 1-phosphate + H+ + UTP <-> Diphosphate + UDPgalactose  (cytosol)
   Genes: WP_035286105.1

2. Raffinose galactohydrolase (RAFGH), EC 3.2.1.22
   H2O + Raffinose -> D-Galactose + Sucrose  (cytosol)

3. Beta-glucuronidase (tryptophanyl) (GLCAASE3)
   H2O + Tryptophanyl-beta-D-glucuronide -> D-Glucuronate + H+ + L-Tryptophan  (cytosol)

4. Glucuronosyltransferase (tryptophanyl) (GLCURT)
   L-Tryptophan + UDP-D-glucuronate <-> UDP + Tryptophanyl-beta-D-glucuronide  (cytosol)